# Folate biosynthesis - Pseudomonas iranensis
KEGG pathway pie00790
Organism: Pseudomonas iranensis (Prokaryotes > Bacteria > other Gammaproteobacteria > Pseudomonas)
Genes are placed on KEGG's reference pathway by orthology. The organism may not use every step.
Only part of this genome's gene assignments is listed here.
Class: Metabolism > Metabolism of cofactors and vitamins

## Tetrahydrofolate biosynthesis, GTP => THF (module M00126, complete in this genome)
Step 1: GTP => Formamidopyrimidine nucleoside triphosphate. GTP + H2O <=> Formamidopyrimidine nucleoside triphosphate (R00428, EC 3.5.4.16). Catalysed by GTP cyclohydrolase IA: folE (HU724_009295), folE (HU724_015135); GTP cyclohydrolase IB: HU724_000750.
Step 2: Formamidopyrimidine nucleoside triphosphate => 2,5-Diaminopyrimidine nucleoside triphosphate. Formamidopyrimidine nucleoside triphosphate + H2O <=> 2,5-Diaminopyrimidine nucleoside triphosphate + Formate (R05046, EC 3.5.4.16). Catalysed by GTP cyclohydrolase IA: folE; GTP cyclohydrolase IB: HU724_000750.
Step 3: 2,5-Diaminopyrimidine nucleoside triphosphate <=> 2,5-Diamino-6-(5'-triphosphoryl-3',4'-trihydroxy-2'-oxopentyl)-amino-4-oxopyrimidine (R05048, EC 3.5.4.16). Catalysed by GTP cyclohydrolase IA: folE; GTP cyclohydrolase IB: HU724_000750.
Step 4: 2,5-Diamino-6-(5'-triphosphoryl-3',4'-trihydroxy-2'-oxopentyl)-amino-4-oxopyrimidine => 7,8-Dihydroneopterin 3'-triphosphate. 7,8-Dihydroneopterin 3'-triphosphate + H2O <=> 2,5-Diamino-6-(5'-triphosphoryl-3',4'-trihydroxy-2'-oxopentyl)-amino-4-oxopyrimidine (R04639, EC 3.5.4.16). Catalysed by GTP cyclohydrolase IA: folE; GTP cyclohydrolase IB: HU724_000750.
Step 5: 7,8-Dihydroneopterin 3'-triphosphate => Dihydroneopterin phosphate. Reaction R04638.
Step 6: Dihydroneopterin phosphate => 7,8-Dihydroneopterin. Reaction R04621.
Alternative to steps 5-6: 7,8-Dihydroneopterin 3'-triphosphate => 7,8-Dihydroneopterin. 7,8-Dihydroneopterin 3'-triphosphate + 3 H2O <=> 7,8-Dihydroneopterin + 3 Orthophosphate (R04620, EC 3.1.3.1). Catalysed by alkaline phosphatase D: HU724_003205, HU724_004890.
Step 7: 7,8-Dihydroneopterin => 6-(Hydroxymethyl)-7,8-dihydropterin. 7,8-Dihydroneopterin <=> Glycolaldehyde + 6-(Hydroxymethyl)-7,8-dihydropterin (R03504, EC 4.1.2.25). Catalysed by 7,8-dihydroneopterin aldolase/epimerase/oxygenase: folB (HU724_025705).
Step 8: 6-(Hydroxymethyl)-7,8-dihydropterin => 6-Hydroxymethyl-7,8-dihydropterin diphosphate. ATP + 6-(Hydroxymethyl)-7,8-dihydropterin <=> AMP + 6-Hydroxymethyl-7,8-dihydropterin diphosphate (R03503, EC 2.7.6.3). Catalysed by 2-amino-4-hydroxy-6-hydroxymethyldihydropteridine diphosphokinase: folK (HU724_024015), folK (HU724_025700).
Step 9: From the product of step 7: 6-(Hydroxymethyl)-7,8-dihydropterin => Dihydropteroate. 6-(Hydroxymethyl)-7,8-dihydropterin + 4-Aminobenzoate <=> Dihydropteroate + H2O (R03066, EC 2.5.1.15). Catalysed by dihydropteroate synthase: folP (HU724_004755).
Step 10: From the product of step 8: 6-Hydroxymethyl-7,8-dihydropterin diphosphate => Dihydropteroate. 6-Hydroxymethyl-7,8-dihydropterin diphosphate + 4-Aminobenzoate <=> Diphosphate + Dihydropteroate (R03067, EC 2.5.1.15). Catalysed by dihydropteroate synthase: folP.
Step 11: Dihydropteroate => Dihydrofolate. ATP + Dihydropteroate + L-Glutamate <=> ADP + Orthophosphate + Dihydrofolate (R02237, EC 6.3.2.12, 6.3.2.17). Catalysed by dihydrofolate synthase / folylpolyglutamate synthase: folC (HU724_010265).
Step 12: Dihydrofolate <=> Tetrahydrofolate. Tetrahydrofolate + NAD+ <=> Dihydrofolate + NADH + H+ (R00936, EC 1.5.1.3). Catalysed by dihydrofolate reductase: HU724_026740; dihydromonapterin reductase / dihydrofolate reductase: folM (HU724_005360). Alternatively: Tetrahydrofolate + NADP+ <=> Dihydrofolate + NADPH + H+ (R00939, EC 1.5.1.3). Catalysed by dihydrofolate reductase: HU724_026740; dihydromonapterin reductase / dihydrofolate reductase: folM.

## PreQ1 biosynthesis, GTP => 7-Aminomethyl-7-deazaguanine (module M00988, complete in this genome)
Step 1: GTP => Formamidopyrimidine nucleoside triphosphate. Reaction R00428 (folE, HU724_000750), as in step 1 of module M00126.
Step 2: Formamidopyrimidine nucleoside triphosphate => 2,5-Diaminopyrimidine nucleoside triphosphate. Reaction R05046 (folE, HU724_000750), as in step 2 of module M00126.
Step 3: 2,5-Diaminopyrimidine nucleoside triphosphate => 2,5-Diamino-6-(5'-triphosphoryl-3',4'-trihydroxy-2'-oxopentyl)-amino-4-oxopyrimidine. Reaction R05048 (folE, HU724_000750), as in step 3 of module M00126.
Step 4: 2,5-Diamino-6-(5'-triphosphoryl-3',4'-trihydroxy-2'-oxopentyl)-amino-4-oxopyrimidine => 7,8-Dihydroneopterin 3'-triphosphate. Reaction R04639 (folE, HU724_000750), as in step 4 of module M00126.
Step 5: 7,8-Dihydroneopterin 3'-triphosphate => 6-Carboxy-5,6,7,8-tetrahydropterin. 7,8-Dihydroneopterin 3'-triphosphate + H2O <=> 6-Carboxy-5,6,7,8-tetrahydropterin + Acetaldehyde + Triphosphate (R09959, EC 4.1.2.50). Catalysed by 6-pyruvoyltetrahydropterin/6-carboxytetrahydropterin synthase: queD (HU724_018865).
Step 6: 6-Carboxy-5,6,7,8-tetrahydropterin => 7-Carboxy-7-carbaguanine. 6-Carboxy-5,6,7,8-tetrahydropterin <=> 7-Carboxy-7-carbaguanine + Ammonia (R10002, EC 4.3.99.3). Catalysed by 7-carboxy-7-deazaguanine synthase: queE (HU724_021950).
Step 7: 7-Carboxy-7-carbaguanine => 7-Cyano-7-carbaguanine. 2 ATP + Ammonia + 7-Carboxy-7-carbaguanine <=> 2 AMP + 2 Diphosphate + 7-Cyano-7-carbaguanine (R09978, EC 6.3.4.20). Catalysed by 7-cyano-7-deazaguanine synthase: queC (HU724_002990), queC (HU724_021945).
Step 8: 7-Cyano-7-carbaguanine => 7-Aminomethyl-7-carbaguanine. 7-Aminomethyl-7-carbaguanine + 2 NADP+ <=> 7-Cyano-7-carbaguanine + 2 NADPH + 2 H+ (R07605, EC 1.7.1.13). Catalysed by 7-cyano-7-deazaguanine reductase: queF (HU724_019380).

## Molybdenum cofactor biosynthesis, GTP => molybdenum cofactor (module M00880, complete in this genome)
Step 1: GTP => (8S)-3',8-Cyclo-7,8-dihydroguanosine 5'-triphosphate. GTP + S-Adenosyl-L-methionine + Reduced acceptor <=> (8S)-3',8-Cyclo-7,8-dihydroguanosine 5'-triphosphate + 5'-Deoxyadenosine + L-Methionine + Acceptor (R09394, EC 4.1.99.22). Catalysed by GTP 3',8-cyclase: moaA (HU724_017390), HU724_020740.
Step 2: (8S)-3',8-Cyclo-7,8-dihydroguanosine 5'-triphosphate => Precursor Z. (8S)-3',8-Cyclo-7,8-dihydroguanosine 5'-triphosphate + H2O <=> Precursor Z + Diphosphate (R11372, EC 4.6.1.17). Catalysed by cyclic pyranopterin monophosphate synthase: moaC (HU724_005695).
Step 3: Precursor Z => Molybdopterin. Precursor Z + 2 Thiocarboxy-[sulfur-carrier protein] <=> Molybdopterin + 2 Sulfur-carrier protein (R09395, EC 2.8.1.12). Catalysed by molybdopterin synthase catalytic subunit: moaE (HU724_005705).
Step 4: Molybdopterin => Adenylated molybdopterin. ATP + Molybdopterin <=> Diphosphate + Adenylated molybdopterin (R09726, EC 2.7.7.75). Catalysed by molybdopterin adenylyltransferase: moaB (HU724_019875).
Step 5: Adenylated molybdopterin => Molybdoenzyme molybdenum cofactor. Adenylated molybdopterin + Molybdate <=> Molybdoenzyme molybdenum cofactor + AMP + H2O (R09735, EC 2.10.1.1). Catalysed by molybdopterin molybdotransferase: HU724_019870.

## Further reactions
GTP => 2,5-Diamino-6-(5-phospho-D-ribosylamino)pyrimidin-4(3H)-one. GTP + 4 H2O <=> Formate + 2,5-Diamino-6-(5-phospho-D-ribosylamino)pyrimidin-4(3H)-one + 2 Orthophosphate (R00425, EC 3.5.4.25). Catalysed by GTP cyclohydrolase II: ribA (HU724_025000); 3,4-dihydroxy 2-butanone 4-phosphate synthase / GTP cyclohydrolase II: HU724_016545, HU724_025030.
7,8-Dihydroneopterin 3'-triphosphate => 6-Pyruvoyltetrahydropterin. 7,8-Dihydroneopterin 3'-triphosphate <=> 6-Pyruvoyltetrahydropterin + Triphosphate (R04286, EC 4.2.3.12). Catalysed by 6-pyruvoyltetrahydropterin/6-carboxytetrahydropterin synthase: queD.
7,8-Dihydroneopterin 3'-triphosphate <=> 7,8-Dihydromonapterin 3'-triphosphate (R11082, EC 5.1.99.7). Catalysed by D-erythro-7,8-dihydroneopterin triphosphate epimerase: folX (HU724_005355).
7,8-Dihydroneopterin => 7,8-Dihydroxanthopterin. 7,8-Dihydroneopterin + Oxygen <=> 7,8-Dihydroxanthopterin + Formate + Glycolaldehyde (R11037, EC 1.13.11.81). Catalysed by 7,8-dihydroneopterin aldolase/epimerase/oxygenase: folB.
7,8-Dihydroneopterin <=> 7,8-Dihydromonapterin (R11073, EC 5.1.99.8). Catalysed by 7,8-dihydroneopterin aldolase/epimerase/oxygenase: folB.
7,8-Dihydromonapterin => 5,6,7,8-Tetrahydromonapterin. 5,6,7,8-Tetrahydromonapterin + NADP+ <=> 7,8-Dihydromonapterin + NADPH + H+ (R11019, EC 1.5.1.50). Catalysed by dihydromonapterin reductase / dihydrofolate reductase: folM.
Dihydrofolate <=> Folate. Dihydrofolate + NAD+ <=> Folate + NADH + H+ (R02235, EC 1.5.1.3). Catalysed by dihydrofolate reductase: HU724_026740.
Folate => Tetrahydrofolate. Tetrahydrofolate + 2 NAD+ <=> Folate + 2 NADH + 2 H+ (R00937, EC 1.5.1.3). Catalysed by dihydrofolate reductase: HU724_026740.
Tetrahydrofolate <=> THF-L-glutamate. ATP + Tetrahydrofolate + L-Glutamate <=> ADP + Orthophosphate + THF-L-glutamate (R00942, EC 6.3.2.17). Catalysed by dihydrofolate synthase / folylpolyglutamate synthase: folC.
Folate => Tetrahydrofolate. Tetrahydrofolate + 2 NADP+ <=> Folate + 2 NADPH + 2 H+ (R00940, EC 1.5.1.3). Catalysed by dihydrofolate reductase: HU724_026740.
Dihydrofolate <=> Folate. Dihydrofolate + NADP+ <=> Folate + NADPH + H+ (R02236, EC 1.5.1.3). Catalysed by dihydrofolate reductase: HU724_026740.
Tetrahydrobiopterin => 4a-Hydroxytetrahydrobiopterin. L-Phenylalanine + Tetrahydrobiopterin + Oxygen <=> L-Tyrosine + 4a-Hydroxytetrahydrobiopterin (R07211, EC 1.14.16.1). Catalysed by phenylalanine-4-hydroxylase: phhA (HU724_008175).
4a-Hydroxytetrahydrobiopterin => Dihydrobiopterin. 4a-Hydroxytetrahydrobiopterin <=> Dihydrobiopterin + H2O (R04734, EC 4.2.1.96). Catalysed by 4a-hydroxytetrahydrobiopterin dehydratase: HU724_008170.
7,8-Dihydrobiopterin => Tetrahydrobiopterin. Tetrahydrobiopterin + NADP+ <=> 7,8-Dihydrobiopterin + NADPH + H+ (R11765, EC 1.5.1.3). Catalysed by dihydrofolate reductase: HU724_026740.
Molybdoenzyme molybdenum cofactor => Guanylyl molybdenum cofactor. Molybdoenzyme molybdenum cofactor + GTP <=> Guanylyl molybdenum cofactor + Diphosphate (R11581, EC 2.7.7.77). Catalysed by molybdenum cofactor guanylyltransferase: mobA (HU724_019880).
Molybdoenzyme molybdenum cofactor => Cytidylyl molybdenum cofactor. Molybdoenzyme molybdenum cofactor + CTP <=> Cytidylyl molybdenum cofactor + Diphosphate (R11582, EC 2.7.7.76). Catalysed by molybdenum cofactor cytidylyltransferase: HU724_020840.
Chorismate => 4-Amino-4-deoxychorismate. Chorismate + L-Glutamine <=> 4-Amino-4-deoxychorismate + L-Glutamate (R01716, EC 2.6.1.85). Catalysed by para-aminobenzoate synthetase component I: pabB (HU724_009545).
4-Amino-4-deoxychorismate => 4-Aminobenzoate. 4-Amino-4-deoxychorismate <=> 4-Aminobenzoate + Pyruvate (R05553, EC 4.1.3.38). Catalysed by 4-amino-4-deoxychorismate lyase: pabC (HU724_020775).
THF-polyglutamate <=> THF-polyglutamate. ATP + THF-polyglutamate(n) + L-Glutamate <=> ADP + Orthophosphate + THF-polyglutamate(n+1) (R04241, EC 6.3.2.17). Catalysed by dihydrofolate synthase / folylpolyglutamate synthase: folC.

## Modules complete in this genome
Tetrahydrofolate biosynthesis, GTP => THF (M00126)
Molybdenum cofactor biosynthesis, GTP => molybdenum cofactor (M00880)
PreQ1 biosynthesis, GTP => 7-Aminomethyl-7-deazaguanine (M00988)
